One subsystem of 1914243.6 (emmamglass/ProbioticsAndWomensHealth), a genome-scale metabolic model of Citrobacter europaeus: 32 reactions and 48 genes.
The model file names no subsystems; reactions are grouped by the subsystem or pathway that their identifiers have in BiGG, VMH, KEGG or MetaCyc, so a group may be only a fragment of its pathway.
The model names genes by KEGG entries, such as cbra:A6J81_15330. These are probably homologs, not this organism's own genes.

- 2-Oxoglutarate + L-Tyrosine <-> p-hydroxyphenylpyruvate + L-Glutamate in the cytosol. Tyrosine Transaminase (EC 2.6.1.1, 2.6.1.5, 2.6.1.57), encoded by cbra:A6J81_15330 or cbra:A6J81_00945 or cbra:A6J81_08125.
- 2dmmq7 + S-Adenosyl-L-methionine <-> mql7 + S-Adenosyl-homocysteine + H+ in the cytosol. S-Adenosyl-L-Methione:Demethylmenaquinone Methyltransferase (EC 2.1.1.163), encoded by cazo:G3A45_05000 or hwc:Hqrw_1206 or cfd:CFNIH1_03700.
- S-Adenosyl-L-methionine + 2-Polyprenyl-6-methoxy-1,4-benzoquinone <-> 2-Polyprenyl-3-methyl-6-methoxy-1,4-benzoquinone + S-Adenosyl-homocysteine + H+ in the cytosol. R08774 (EC 2.1.1.201), encoded by cazo:G3A45_05000 or hwc:Hqrw_1206 or cfd:CFNIH1_03700.
- Demethylmenaquinol + S-Adenosyl-L-methionine <-> Menaquinol + S-Adenosyl-homocysteine + H+ in the cytosol. S-adenosyl-L-methione:demethylmenaquinol methyltransferase (EC 2.1.1.163), encoded by cazo:G3A45_05000 or hwc:Hqrw_1206 or cfd:CFNIH1_03700.
- 2-Octaprenyl-3-methyl-5-hydroxy-6-methoxy-1,4-benzoquinone + S-Adenosyl-L-methionine <-> Ubiquinone-8 + S-Adenosyl-homocysteine + 3 H+ in the cytosol. R05614 (EC 2.1.1.64), encoded by cbra:A6J81_25000 or csf:CSUB8523_0044 or tkm:TK90_1507 or aeb:C6I20_14240 or sphm:G432_17560.
- 2-Octaprenyl-6-hydroxyphenol + S-Adenosyl-L-methionine <-> 2-Octaprenyl-6-methoxyphenol + S-Adenosyl-homocysteine + H+ in the cytosol. S-Adenosyl-L-Methionine:3-(All-Trans-Octaprenyl)Benzene-1,2-Diol 2-O-Methyltransferase (EC 2.1.1.222), encoded by cbra:A6J81_25000 or csf:CSUB8523_0044 or tkm:TK90_1507 or aeb:C6I20_14240 or sphm:G432_17560.
- 3-Polyprenylcatechol + S-Adenosyl-L-methionine <-> 2-Polyprenyl-6-methoxyphenol + S-Adenosyl-homocysteine + H+ in the cytosol. S-Adenosyl-L-Methionine:3-Polyprenylcatechol 1-O-Methyltransferase; (EC 2.1.1.-, 2.1.1.222), encoded by cbra:A6J81_25000 or csf:CSUB8523_0044 or tkm:TK90_1507 or aeb:C6I20_14240 or sphm:G432_17560.
- 2-Polyprenyl-3-methyl-5-hydroxy-6-methoxy-1,4-benzoquinone + S-Adenosyl-L-methionine <-> S-Adenosyl-homocysteine + Q in the cytosol. R08781 (EC 2.1.1.114, 2.1.1.64), encoded by cbra:A6J81_25000 or csf:CSUB8523_0044 or tkm:TK90_1507 or aeb:C6I20_14240 or sphm:G432_17560.
- O2 + 2-Polyprenyl-6-methoxyphenol <-> 2-Polyprenyl-6-methoxy-1,4-benzoquinone + H2O in the cytosol. R08773 (EC 1.14.13.-), encoded by cbra:A6J81_21540.
- NADH + H+ + mql7 <-> NAD + Menaquinol in the cytosol. Nadh:Menaquinone Oxidoreductase (EC 1.6.5.2), encoded by cfq:C2U38_09115 or rsp:RSP_3025 or dat:HRM2_16600 or dgi:Desgi_2643 or cfus:CYFUS_009741 or esj:SJ05684_b55300 or ncn:BZZ01_16035 or cbra:A6J81_14440.
- NADPH + O2 + 2-Polyprenyl-3-methyl-6-methoxy-1,4-benzoquinone <-> 2-Polyprenyl-3-methyl-5-hydroxy-6-methoxy-1,4-benzoquinone + H2O + NADP in the cytosol. R08775 (EC 1.14.13.-), encoded by cbra:A6J81_09790 or haxi:HAALTHF_26530n.
- 2-Octaprenyl-6-methoxy-1,4-benzoquinone + S-Adenosyl-L-methionine -> 2-Octaprenyl-3-methyl-6-methoxy-1,4-benzoquinone + S-Adenosyl-homocysteine + H+ in the cytosol. rxn03397_c (EC 2.1.1.201), encoded by cazo:G3A45_05000 or hwc:Hqrw_1206 or cfd:CFNIH1_03700.
- NADPH + O2 + 3 H+ + 2-Octaprenyl-3-methyl-6-methoxy-1,4-benzoquinone -> 2-Octaprenyl-3-methyl-5-hydroxy-6-methoxy-1,4-benzoquinone + H2O + NADP in the cytosol. 2-Octaprenyl-3-Methyl-6-Methoxy-1,4-Benzoquinone ,Nadph2:Oxygen Oxidoreductase (EC 1.14.13.-), encoded by cbra:A6J81_09790.
- 2-Polyprenylphenol + CO2 <-> 4-Hydroxy-3-polyprenylbenzoate + H+ in the cytosol. 4-hydroxy-3-polyprenylbenzoate carboxy-lyase (EC 4.1.1.-), encoded by cbra:A6J81_22290 or cbra:A6J81_24665 or cbra:A6J81_16600.
- Polyprenyl diphosphate + 4-Hydroxybenzoate <-> PPi + H+ + 4-Hydroxy-3-polyprenylbenzoate in the cytosol. Polyisopentenylpyrolinate:4-hydroxybenzoate nonaprenyltransferase (EC 2.5.1.-, 2.5.1.39), encoded by cbra:A6J81_15395.
- 4-Hydroxybenzoyl-CoA + H2O -> CoA + H+ + 4-Hydroxybenzoate in the cytosol. 4-Hydroxybenzoyl-CoA hydrolase (EC 3.1.2.23), encoded by maq:Maqu_1703 or pfl:PFL_4762.
- 4-Hydroxybenzoate + Farnesylfarnesylgeraniol -> 3-Octaprenyl-4-hydroxybenzoate + PPi + H+ in the cytosol. All-Trans-Octaprenyl-Diphosphate:4-Hydroxybenzoate 3-Octaprenyltransferase (EC 2.5.1.-, 2.5.1.39), encoded by cbra:A6J81_15395.
- Chorismate <-> Isochorismate in the cytosol. Menf (EC 5.4.4.2, 5.4.99.6), encoded by obt:OPIT5_19020 or cbra:A6J81_10130 or cbra:A6J81_24870.
- Isochorismate + 2-Oxoglutarate + H+ -> 2-Succinyl-5-enolpyruvyl-6-hydroxy-3-cyclohexene-1-carboxylate + CO2 in the cytosol. Sephchc Synthase (EC 2.2.1.9), encoded by cbra:A6J81_24875.
- 2-Succinyl-5-enolpyruvyl-6-hydroxy-3-cyclohexene-1-carboxylate -> SHCHC + Pyruvate in the cytosol. 5-Enolpyruvoyl-6-Hydroxy-2-Succinylcyclohex-3-Ene-1-Carboxylate Pyruvate-Lyase [(1R,6R)-6-Hydroxy-2-Succinylcyclohexa-2,4-Diene-1-Carboxylate-Forming] (EC 4.2.99.20), encoded by cbra:A6J81_24880 or lpil:LIP_2424.
- SHCHC -> Succinylbenzoate + H2O in the cytosol. (1R,6R)-6-hydroxy-2-succinylcyclohexa-2,4-diene-1-carboxylate hydrolyase (2-succinylbenzoate-forming) (EC 4.2.1.113), encoded by cbra:A6J81_24890 or bfd:NCTC4823_00528.
- Succinylbenzoate + ATP + CoA -> Succinylbenzoyl-CoA + PPi + AMP + H+ in the cytosol. O-Succinylbenzoate:CoA ligase (AMP-forming) (EC 6.2.1.26), encoded by cbra:A6J81_24895.
- H+ + Succinylbenzoyl-CoA <-> H2O + 1,4-Dihydroxy-2-naphthoyl-CoA in the cytosol. Naphthoate Synthase (EC 4.1.3.36), encoded by cbra:A6J81_24885.
- 1,4-Dihydroxy-2-naphthoyl-CoA + H2O -> 1-4-Dihydroxy-2-naphthoate + CoA + H+ in the cytosol. 1,4-dihydroxy-2-naphthoyl-CoA hydrolase (EC 3.1.2.28), encoded by lbq:CKQ53_17125 or amq:AMETH_6201 or cbra:A6J81_03005.
- 1-4-Dihydroxy-2-naphthoate + Phytyl diphosphate -> Demethylphylloquinone + CO2 + PPi + 2 H+ in the cytosol. rxn04673 (EC 2.5.1.-), encoded by cbra:A6J81_16070.
- Demethylphylloquinone + S-Adenosyl-L-methionine -> Vitamin K1 + S-Adenosyl-homocysteine + H+ in the cytosol. rxn04674 (EC 2.1.1.163), encoded by cazo:G3A45_05000 or hwc:Hqrw_1206 or cfd:CFNIH1_03700.
- delta-Tocopherol + S-Adenosyl-L-methionine -> beta-Tocopherol + S-Adenosyl-homocysteine + H+ in the cytosol. RXN-2562 (EC 2.1.1.95), encoded by tmc:LMI_3088 or moc:BB934_00915 or glj:GKIL_0804.
- gamma-Tocopherol + S-Adenosyl-L-methionine -> Vitamin E + S-Adenosyl-homocysteine + H+ in the cytosol. S-adenosyl-L-methionine:gamma-tocopherol 5-O-methyltransferase (EC 2.1.1.95), encoded by tmc:LMI_3088 or moc:BB934_00915 or glj:GKIL_0804.
- Chorismate -> Pyruvate + 4-Hydroxybenzoate in the cytosol. chorismate pyruvate-lyase (4-hydroxybenzoate-forming) (EC 4.1.3.40), encoded by cbra:A6J81_15400.
- 2-Methyl-6-phytylquinol + S-Adenosyl-L-methionine -> 2,3-Dimethyl-5-phytylquinol + S-Adenosyl-homocysteine + H+ in the cytosol. R07501 (EC 2.1.1.-, 2.1.1.295), encoded by tar:TALC_00982.
- 2-Octaprenylphenol + NADPH + O2 + H+ -> 2-Octaprenyl-6-hydroxyphenol + H2O + NADP in the cytosol. rxn03394 (EC 1.14.13.-), encoded by cbra:A6J81_21545.
- NADPH + O2 + H+ + 2-Polyprenylphenol <-> H2O + NADP + 3-Polyprenylcatechol in the cytosol. 2-polyprenylphenol,NADPH:oxygen oxidoreductase (6-hydroxylating), encoded by cbra:A6J81_21545.

Subsystem: Ubiquinone and other terpenoid-quinone biosynthesis